A KEGG organism pathway
Organism: Malassezia globosa (Eukaryotes > Fungi > Basidiomycetes > Malasseziomycetes)
Genes are placed on KEGG's reference pathway by orthology. The organism may not use every step.

Interactions and regulation (reference wiring, genes placed by orthology)
- Key: -> activation, -| inhibition, => induced expression, =| repressed expression, --- binding, -+- dissociation, ..> indirect effect, -/- lost interaction, ... state change.
- D-Glucose is linked to MGL_0613 [GNAI] (relation type not given)
- MGL_0613 [GNAI] -> MGL_1617 [adenylate cyclase]
- MGL_2669 [KRAS] -> MGL_1617 [adenylate cyclase]
- MGL_2185 [HRAD1] --- MGL_3119 [HRAD17]
- the complex of MGL_2637 [MAD2] + MGL_3198 [MAD1] -| the complex of MGL_3847 [APC1] group (MGL_3847 [APC1], MGL_0575 [APC3], MGL_1894 [APC5], MGL_2658 [APC6], MGL_3588 [APC8], MGL_2264 [APC10], MGL_3177 [APC11]) + MGL_3361 [CDC20]
- MGL_3248 [PKA] -> MGL_0313 [EFG1] (phosphorylation)
- MGL_0283 [SWE1] -| MGL_2857 [CDC28] (phosphorylation)
- MGL_1370 [ESP1] -| the complex of MGL_3259 [SMC3] + MGL_1329 [SMC1]; MGL_2294 [CDC14]
- MGL_2294 [CDC14] -> MGL_2857 [CDC28] (indirect effect)
- MGL_1370 [ESP1] -| the complex of MGL_3259 [SMC3] + MGL_1329 [SMC1]
- MGL_3248 [PKA] -| MGL_0215 [RIM15] (phosphorylation)
- MGL_2857 [CDC28] -> MGL_0410 [CDC6] (phosphorylation)
- MGL_0410 [CDC6] --- MGL_3787 [ORC1]/MGL_0674 [ORC4]/MGL_3543 [ORC5]
- MGL_3787 [ORC1]/MGL_0674 [ORC4]/MGL_3543 [ORC5] --- MGL_2135 [MCM5] group (MGL_2135 [MCM5], MGL_4129 [MCM7], MGL_2638 [MCM4], MGL_0500 [MCM2], MGL_0327 [MCM3], MGL_2123 [MCM6])
- MGL_2056 [CDC45] --- MGL_2135 [MCM5] group
- the complex of MGL_2550 [CDC7] + MGL_1675 [DBF4] -> MGL_2135 [MCM5] group (phosphorylation)

Genes
- MGL_2920: hypothetical protein [K07203; EC 2.7.11.1]
- MGL_2857: hypothetical protein [K04563; EC 2.7.11.22]
- MGL_2063: hypothetical protein [K08139]
- MGL_1526: hypothetical protein [K12761; EC 2.7.11.1]
- MGL_0613: hypothetical protein [K04630]
- MGL_2669: hypothetical protein [K07827]
- MGL_1617: hypothetical protein [K01768; EC 4.6.1.1]
- MGL_3248: hypothetical protein [K04345; EC 2.7.11.11]
- MGL_0313: hypothetical protein [K12763]
- MGL_0410: hypothetical protein [K02213]
- MGL_3787: hypothetical protein [K02603]
- MGL_0674: hypothetical protein [K02606]
- MGL_3543: hypothetical protein [K02607]
- MGL_0500: hypothetical protein [K02540; EC 5.6.2.3]
- MGL_0327: hypothetical protein [K02541; EC 5.6.2.3]
- MGL_2638: hypothetical protein [K02212; EC 5.6.2.3]
- MGL_2135: hypothetical protein [K02209; EC 5.6.2.3]
- MGL_2123: hypothetical protein [K02542; EC 5.6.2.3]
- MGL_4129: hypothetical protein [K02210; EC 5.6.2.3]
- MGL_2056: hypothetical protein [K06628]
- MGL_2550: hypothetical protein [K02214; EC 2.7.11.1]
- MGL_1675: hypothetical protein [K02309]
- MGL_0215: hypothetical protein [K12767; EC 2.7.11.36]
- MGL_2294: hypothetical protein [K06639; EC 3.1.3.16, 3.1.3.48]
- MGL_1096: hypothetical protein [K06269; EC 3.1.3.16]
- MGL_1853: hypothetical protein [K06269; EC 3.1.3.16]
- MGL_0283: hypothetical protein [K03114; EC 2.7.11.1]
- MGL_2185: hypothetical protein [K02830; EC 3.1.11.2]
- MGL_3119: hypothetical protein [K06662]
- MGL_0494: hypothetical protein [K02216; EC 2.7.11.1]
- MGL_1370: hypothetical protein [K02365; EC 3.4.22.49]
- MGL_1329: hypothetical protein [K06636]
- MGL_3259: hypothetical protein [K06669]
- MGL_2637: hypothetical protein [K02537]
- MGL_3198: hypothetical protein [K06679]
- MGL_3847: hypothetical protein [K03348]
- MGL_0575: hypothetical protein [K03350]
- MGL_1894: hypothetical protein [K03352]
- MGL_2658: hypothetical protein [K03353]
- MGL_3588: hypothetical protein [K03355]
- MGL_2264: hypothetical protein [K03357]
- MGL_3177: hypothetical protein [K03358]
- MGL_3361: hypothetical protein [K03363]
- MGL_3773: hypothetical protein [K02178; EC 2.7.11.1]
- MGL_2207: hypothetical protein [K11584]
- MGL_0499: hypothetical protein [K04382; EC 3.1.3.16]
- MGL_0095: hypothetical protein [K03456]

Compounds on the reference map, across all species
D-Glucose; HCO3-; 3',5'-Cyclic AMP

The pathway described above: Meiosis - yeast - Malassezia globosa
KEGG pathway mgl04113
Class: Cellular Processes > Cell growth and death

During meiosis, a single round of DNA replication is followed by two rounds of chromosome segregation, called meiosis I and meiosis II. At meiosis I, one pair of sister chromatids recombines with, then segregates from, its homologous pair, while the sister chromatids segregate from each other at meoisis II. In yeast, the switch to enter growth phase or meiosis phase is controlled by nutritional signals. At the onset of meiosis, nutritional signaling pathways converge on transcriptional regulation of Ime1. Ime1 is a transcriptional activator to promote expression of early meiosis-specific genes required for pre-meiotic DNA replication and meiotic recombination. Two of the early meiosis-specific genes, a transcriptional activator, Ndt80, and a CDK2 homolog, Ime2, are required for the transcription of middle meiosis-specific genes, which includes B-type cyclin genes and genes involved in spore wall formation. Polo-like kinase Cdc5, whose expression is activated by Ndt80, is required for the critical step in meiotic progression. Cdc5 regulates sister-kinetochore co-orientation by promoting the localization of Mam1 and Lrs4, components of the co-orientation complex, to kinetochores. Cdc5 also phosphorylates the meiotic cohesin subunit Rec8, which is essential for its cleavage and removal by separase. Moreover, Cdc5 promotes the release of protein phosphatase Cdc14 from the nuclezus, which is required for anaphase I spindle disassembly and exit from meiosis I. The centromeric protein Sgo1 is a key regulator of meiotic chromosome segregation. Sgo1 with PP2A may protect pericentromeric but not arm cohesion of sister chromatids during meiosis I. Sgo1 then disappears at meiosis II to allow sister chromatids to separate.

Related pathways
- Cell cycle - yeast; Ubiquitin mediated proteolysis
